Organism: Desulfobulbus oligotrophicus. Proteins placed by automatic annotation (unreviewed entries).

Sub-pathway: chorismate from D-erythrose 4-phosphate and phosphoenolpyruvate
Step 2 of 7: 3-dehydroquinate synthase (EC 4.2.3.4). Genes: aroB (HP555_08580, A0A7T6AQL5)
  7-phospho-2-dehydro-3-deoxy-D-arabino-heptonate = 3-dehydroquinate + phosphate [RHEA:21968]
Step 3 of 7: 3-dehydroquinate dehydratase (EC 4.2.1.10). Genes: aroD (HP555_05165, A0A7T5VCC6)
  3-dehydroquinate = 3-dehydroshikimate + H2O [RHEA:21096]
Step 4 of 7: shikimate dehydrogenase (NADP(+)) (EC 1.1.1.25). Genes: aroE (HP555_05170, A0A7T5VCD0)
  shikimate + NADP(+) = 3-dehydroshikimate + NADPH + H(+) [RHEA:17737]
Step 5 of 7: shikimate kinase (EC 2.7.1.71). Genes: aroK (HP555_06560, A0A7T5VD08), aroK (HP555_13060, A0A7T6ARC4)
  shikimate + ATP = 3-phosphoshikimate + ADP + H(+) [RHEA:13121]
Step 6 of 7: 3-phosphoshikimate 1-carboxyvinyltransferase (EC 2.5.1.19). Genes: aroA (HP555_05175, A0A7T5VCH9)
  3-phosphoshikimate + phosphoenolpyruvate = 5-O-(1-carboxyvinyl)-3-phosphoshikimate + phosphate [RHEA:21256]
Step 7 of 7: chorismate synthase (EC 4.2.3.5). Genes: aroC (HP555_07020, A0A7T5VD97)
  5-O-(1-carboxyvinyl)-3-phosphoshikimate = chorismate + phosphate [RHEA:21020]

Pathway: chorismate biosynthesis (metabolic intermediate biosynthesis) in Desulfobulbus oligotrophicus.
